Organism: Sphingomonas xinjiangensis. Proteins placed by automatic annotation (unreviewed entries).

Sub-pathway: isopentenyl diphosphate from 1-deoxy-D-xylulose 5-phosphate
Step 1 of 6: 1-deoxy-D-xylulose-5-phosphate reductoisomerase (EC 1.1.1.267). Genes: dxr (FHT02_000390, A0A840Y8K3)
  2-C-methyl-D-erythritol 4-phosphate + NADP(+) = 1-deoxy-D-xylulose 5-phosphate + NADPH + H(+) [RHEA:13717]
Step 3 of 6: 4-(cytidine 5'-diphospho)-2-C-methyl-D-erythritol kinase (EC 2.7.1.148). Genes: ispE (FHT02_000618, A0A840YP23)
  4-CDP-2-C-methyl-D-erythritol + ATP = 4-CDP-2-C-methyl-D-erythritol 2-phosphate + ADP + H(+) [RHEA:18437]
Step 4 of 6: 2-C-methyl-D-erythritol 2,4-cyclodiphosphate synthase (EC 4.6.1.12); 2-C-methyl-D-erythritol 4-phosphate cytidylyltransferase (EC 2.7.7.60). Genes: ispDF (FHT02_000434, A0A840YEM4)
  4-CDP-2-C-methyl-D-erythritol 2-phosphate = 2-C-methyl-D-erythritol 2,4-cyclic diphosphate + CMP [RHEA:23864]
  2-C-methyl-D-erythritol 4-phosphate + CTP + H(+) = 4-CDP-2-C-methyl-D-erythritol + diphosphate [RHEA:13429]
Step 5 of 6: (E)-4-hydroxy-3-methylbut-2-enyl-diphosphate synthase (flavodoxin) (EC 1.17.7.3). Genes: ispG (FHT02_003009, A0A840YKP1)
  (2E)-4-hydroxy-3-methylbut-2-enyl diphosphate + oxidized [flavodoxin] + H2O + 2 H(+) = 2-C-methyl-D-erythritol 2,4-cyclic diphosphate + reduced [flavodoxin] [RHEA:43604]
Step 6 of 6: 4-hydroxy-3-methylbut-2-enyl diphosphate reductase (EC 1.17.7.4). Genes: ispH (FHT02_002793, A0A840YDQ5)
  isopentenyl diphosphate + 2 oxidized [2Fe-2S]-[ferredoxin] + H2O = (2E)-4-hydroxy-3-methylbut-2-enyl diphosphate + 2 reduced [2Fe-2S]-[ferredoxin] + 2 H(+) [RHEA:24488]
  dimethylallyl diphosphate + 2 oxidized [2Fe-2S]-[ferredoxin] + H2O = (2E)-4-hydroxy-3-methylbut-2-enyl diphosphate + 2 reduced [2Fe-2S]-[ferredoxin] + 2 H(+) [RHEA:24825]

Pathway: isopentenyl diphosphate biosynthesis via DXP pathway (isoprenoid biosynthesis) in Sphingomonas xinjiangensis.
